Organism: Neopipo cinnamomea. Proteins placed by automatic annotation (unreviewed entries).

Sub-pathway: N-acetyl-alpha-D-glucosamine 1-phosphate from alpha-D-glucosamine 6-phosphate (route I)
Step 1 of 2: glucosamine-phosphate N-acetyltransferase (EC 2.3.1.4). Genes: Gnpnat1 (NEOCIN_R01088, A0A7K4R8S1)
  D-glucosamine 6-phosphate + acetyl-CoA = N-acetyl-D-glucosamine 6-phosphate + CoA + H(+) [RHEA:10292]
Step 2 of 2: phosphoacetylglucosamine mutase (EC 5.4.2.3). Genes: Pgm3 (NEOCIN_R01194, A0A7K4RAN3)
  N-acetyl-alpha-D-glucosamine 1-phosphate = N-acetyl-D-glucosamine 6-phosphate [RHEA:23804]

Sub-pathway: alpha-D-glucosamine 6-phosphate from D-fructose 6-phosphate
Step 1 of 1: glutamine--fructose-6-phosphate transaminase (isomerizing) (EC 2.6.1.16). Genes: Gfpt2 (NEOCIN_R07341, A0A7K4QD87), Gfpt1 (NEOCIN_R14399, A0A7K4R9D9)
  D-fructose 6-phosphate + L-glutamine = D-glucosamine 6-phosphate + L-glutamate [RHEA:13237]

Pathway: UDP-N-acetyl-alpha-D-glucosamine biosynthesis (nucleotide-sugar biosynthesis) in Neopipo cinnamomea.
